Glyma.05G137100 targets (part 2 of 6)
Glycine max, PlantRegMap

Method: promoter scan with the factor's binding motif, no further support

Genes with the motif in their promoter, continued:
Glyma.04G129500 Glyma.04G129600 Glyma.04G130600 Glyma.04G130700 Glyma.04G130900 Glyma.04G131000 Glyma.04G131600 Glyma.04G131700 Glyma.04G132000 Glyma.04G132900 Glyma.04G133100 Glyma.04G133300 Glyma.04G133500 Glyma.04G133600 Glyma.04G134100 Glyma.04G134300 Glyma.04G134700 Glyma.04G135000 Glyma.04G135100 Glyma.04G135400 Glyma.04G136000 Glyma.04G136500 Glyma.04G136700 Glyma.04G136900 Glyma.04G137000
Glyma.04G137300 Glyma.04G137800 Glyma.04G138000 Glyma.04G139600 Glyma.04G140300 Glyma.04G141200 Glyma.04G141400 Glyma.04G141800 Glyma.04G143100 Glyma.04G145600 Glyma.04G146100 Glyma.04G146400 Glyma.04G146900 Glyma.04G147000 Glyma.04G147600 Glyma.04G147800 Glyma.04G147900 Glyma.04G151500 Glyma.04G152400 Glyma.04G152700 Glyma.04G153600 Glyma.04G154100 Glyma.04G154400 Glyma.04G154500 Glyma.04G154600
Glyma.04G156200 Glyma.04G157200 Glyma.04G157400 Glyma.04G158400 Glyma.04G158600 Glyma.04G159200 Glyma.04G160700 Glyma.04G161000 Glyma.04G161100 Glyma.04G161200 Glyma.04G161400 Glyma.04G162600 Glyma.04G163000 Glyma.04G163700 Glyma.04G165100 Glyma.04G166000 Glyma.04G166200 Glyma.04G166300 Glyma.04G166700 Glyma.04G167700 Glyma.04G167800 Glyma.04G168100 Glyma.04G168400 Glyma.04G169100 Glyma.04G169700
Glyma.04G170600 Glyma.04G170900 Glyma.04G171100 Glyma.04G171300 Glyma.04G171600 Glyma.04G172300 Glyma.04G173300 Glyma.04G173500 Glyma.04G174000 Glyma.04G174500 Glyma.04G174700 Glyma.04G175300 Glyma.04G176000 Glyma.04G176400 Glyma.04G176600 Glyma.04G176700 Glyma.04G177100 Glyma.04G177200 Glyma.04G177500 Glyma.04G178300 Glyma.04G178700 Glyma.04G180800 Glyma.04G181000 Glyma.04G181100 Glyma.04G181400
Glyma.04G181600 Glyma.04G181900 Glyma.04G182700 Glyma.04G183000 Glyma.04G185000 Glyma.04G185100 Glyma.04G185300 Glyma.04G187000 Glyma.04G187100 Glyma.04G188200 Glyma.04G188700 Glyma.04G190200 Glyma.04G190700 Glyma.04G190900 Glyma.04G191300 Glyma.04G191600 Glyma.04G191700 Glyma.04G191800 Glyma.04G191900 Glyma.04G192200 Glyma.04G192300 Glyma.04G192400 Glyma.04G192700 Glyma.04G193500 Glyma.04G193700
Glyma.04G193900 Glyma.04G194200 Glyma.04G194900 Glyma.04G195000 Glyma.04G195100 Glyma.04G196100 Glyma.04G196700 Glyma.04G197100 Glyma.04G197300 Glyma.04G197500 Glyma.04G197600 Glyma.04G197800 Glyma.04G197900 Glyma.04G198600 Glyma.04G199000 Glyma.04G199700 Glyma.04G200100 Glyma.04G200200 Glyma.04G201200 Glyma.04G201800 Glyma.04G202100 Glyma.04G203200 Glyma.04G203800 Glyma.04G203900 Glyma.04G204300
Glyma.04G204400 Glyma.04G204500 Glyma.04G204800 Glyma.04G205100 Glyma.04G205300 Glyma.04G205800 Glyma.04G206500 Glyma.04G206600 Glyma.04G206700 Glyma.04G207300 Glyma.04G207500 Glyma.04G207600 Glyma.04G208000 Glyma.04G208100 Glyma.04G208700 Glyma.04G208900 Glyma.04G209600 Glyma.04G209900 Glyma.04G210200 Glyma.04G210400 Glyma.04G210600 Glyma.04G210700 Glyma.04G211900 Glyma.04G212000 Glyma.04G212300
Glyma.04G213100 Glyma.04G213800 Glyma.04G213900 Glyma.04G214400 Glyma.04G214700 Glyma.04G215100 Glyma.04G215400 Glyma.04G215900 Glyma.04G216400 Glyma.04G217100 Glyma.04G217200 Glyma.04G217500 Glyma.04G218000 Glyma.04G218100 Glyma.04G218300 Glyma.04G219100 Glyma.04G220100 Glyma.04G220200 Glyma.04G220500 Glyma.04G220700 Glyma.04G220800 Glyma.04G221400 Glyma.04G222200 Glyma.04G222800 Glyma.04G222900
Glyma.04G223300 Glyma.04G223700 Glyma.04G224300 Glyma.04G224900 Glyma.04G225000 Glyma.04G226500 Glyma.04G227000 Glyma.04G227100 Glyma.04G227300 Glyma.04G227600 Glyma.04G228000 Glyma.04G228100 Glyma.04G228600 Glyma.04G229000 Glyma.04G229900 Glyma.04G230600 Glyma.04G231100 Glyma.04G231200 Glyma.04G231700 Glyma.04G231800 Glyma.04G231900 Glyma.04G232800 Glyma.04G233900 Glyma.04G234400 Glyma.04G234600
Glyma.04G234900 Glyma.04G235400 Glyma.04G236600 Glyma.04G236900 Glyma.04G237700 Glyma.04G238600 Glyma.04G238800 Glyma.04G239300 Glyma.04G239400 Glyma.04G240300 Glyma.04G241500 Glyma.04G242800 Glyma.04G243300 Glyma.04G243600 Glyma.04G244600 Glyma.04G245100 Glyma.04G245400 Glyma.04G245500 Glyma.04G245900 Glyma.04G246600 Glyma.04G247000 Glyma.04G248700 Glyma.04G248800 Glyma.04G249000 Glyma.04G249700
Glyma.04G251900 Glyma.04G252100 Glyma.04G253400 Glyma.04G253600 Glyma.04G255000 Glyma.04G255700 Glyma.04G256500 Glyma.04G257000 Glyma.04G257200 Glyma.05G000400 Glyma.05G000600 Glyma.05G000900 Glyma.05G001100 Glyma.05G001400 Glyma.05G001600 Glyma.05G001700 Glyma.05G001800 Glyma.05G002400 Glyma.05G004000 Glyma.05G004200 Glyma.05G004300 Glyma.05G004800 Glyma.05G005000 Glyma.05G005400 Glyma.05G005600
Glyma.05G005700 Glyma.05G006400 Glyma.05G007000 Glyma.05G007800 Glyma.05G008300 Glyma.05G009300 Glyma.05G009500 Glyma.05G010200 Glyma.05G010400 Glyma.05G010500 Glyma.05G010900 Glyma.05G011200 Glyma.05G011300 Glyma.05G011600 Glyma.05G012300 Glyma.05G012400 Glyma.05G012700 Glyma.05G013600 Glyma.05G014100 Glyma.05G014700 Glyma.05G015100 Glyma.05G015200 Glyma.05G015500 Glyma.05G017100 Glyma.05G017400
Glyma.05G017500 Glyma.05G017600 Glyma.05G018700 Glyma.05G018800 Glyma.05G020300 Glyma.05G020400 Glyma.05G020700 Glyma.05G021200 Glyma.05G021400 Glyma.05G021500 Glyma.05G021800 Glyma.05G022100 Glyma.05G022200 Glyma.05G025600 Glyma.05G025700 Glyma.05G026200 Glyma.05G026800 Glyma.05G027000 Glyma.05G028200 Glyma.05G029900 Glyma.05G030000 Glyma.05G031000 Glyma.05G031100 Glyma.05G031300 Glyma.05G031800
Glyma.05G032000 Glyma.05G033100 Glyma.05G033300 Glyma.05G035000 Glyma.05G035100 Glyma.05G035400 Glyma.05G036000 Glyma.05G036400 Glyma.05G036600 Glyma.05G037100 Glyma.05G037200 Glyma.05G037700 Glyma.05G037800 Glyma.05G038500 Glyma.05G038900 Glyma.05G039000 Glyma.05G039100 Glyma.05G039800 Glyma.05G040300 Glyma.05G040400 Glyma.05G040600 Glyma.05G040900 Glyma.05G041000 Glyma.05G041300 Glyma.05G042300
Glyma.05G042600 Glyma.05G042900 Glyma.05G043300 Glyma.05G043400 Glyma.05G043900 Glyma.05G045000 Glyma.05G045100 Glyma.05G045400 Glyma.05G045600 Glyma.05G047800 Glyma.05G048500 Glyma.05G048700 Glyma.05G049000 Glyma.05G049200 Glyma.05G049600 Glyma.05G049700 Glyma.05G050100 Glyma.05G050400 Glyma.05G050600 Glyma.05G051300 Glyma.05G051800 Glyma.05G052100 Glyma.05G052500 Glyma.05G052800 Glyma.05G053100
Glyma.05G053300 Glyma.05G054200 Glyma.05G055100 Glyma.05G055200 Glyma.05G055700 Glyma.05G055900 Glyma.05G056100 Glyma.05G056300 Glyma.05G056600 Glyma.05G056700 Glyma.05G056800 Glyma.05G056900 Glyma.05G058800 Glyma.05G059100 Glyma.05G059300 Glyma.05G059800 Glyma.05G059900 Glyma.05G060000 Glyma.05G060400 Glyma.05G061500 Glyma.05G061700 Glyma.05G062100 Glyma.05G062500 Glyma.05G062900 Glyma.05G063100
Glyma.05G063900 Glyma.05G064100 Glyma.05G064200 Glyma.05G064400 Glyma.05G064500 Glyma.05G066200 Glyma.05G066500 Glyma.05G066700 Glyma.05G066800 Glyma.05G067000 Glyma.05G067400 Glyma.05G067800 Glyma.05G067900 Glyma.05G068500 Glyma.05G070800 Glyma.05G071200 Glyma.05G071900 Glyma.05G073200 Glyma.05G075000 Glyma.05G075500 Glyma.05G075800 Glyma.05G076500 Glyma.05G076800 Glyma.05G077000 Glyma.05G077700
Glyma.05G078200 Glyma.05G078300 Glyma.05G079600 Glyma.05G079700 Glyma.05G080400 Glyma.05G080800 Glyma.05G081700 Glyma.05G081900 Glyma.05G082000 Glyma.05G082100 Glyma.05G082900 Glyma.05G083000 Glyma.05G083200 Glyma.05G083400 Glyma.05G083800 Glyma.05G084100 Glyma.05G084400 Glyma.05G086200 Glyma.05G087100 Glyma.05G087200 Glyma.05G087400 Glyma.05G088300 Glyma.05G088600 Glyma.05G089900 Glyma.05G090000
Glyma.05G090100 Glyma.05G090500 Glyma.05G090600 Glyma.05G091300 Glyma.05G091800 Glyma.05G092600 Glyma.05G093000 Glyma.05G093700 Glyma.05G094200 Glyma.05G094300 Glyma.05G094400 Glyma.05G094500 Glyma.05G095100 Glyma.05G095200 Glyma.05G095900 Glyma.05G097500 Glyma.05G098400 Glyma.05G098800 Glyma.05G099000 Glyma.05G099100 Glyma.05G099200 Glyma.05G099300 Glyma.05G099400 Glyma.05G100500 Glyma.05G101200
Glyma.05G101600 Glyma.05G101900 Glyma.05G102100 Glyma.05G102400 Glyma.05G102500 Glyma.05G102800 Glyma.05G103100 Glyma.05G103300 Glyma.05G103700 Glyma.05G104100 Glyma.05G104600 Glyma.05G104800 Glyma.05G105000 Glyma.05G105200 Glyma.05G106700 Glyma.05G107000 Glyma.05G107300 Glyma.05G108600 Glyma.05G108700 Glyma.05G108900 Glyma.05G109000 Glyma.05G109200 Glyma.05G109500 Glyma.05G110800 Glyma.05G111200
Glyma.05G111800 Glyma.05G111900 Glyma.05G112100 Glyma.05G113400 Glyma.05G113800 Glyma.05G113900 Glyma.05G114300 Glyma.05G114500 Glyma.05G114600 Glyma.05G114800 Glyma.05G115000 Glyma.05G115100 Glyma.05G115200 Glyma.05G115700 Glyma.05G115800 Glyma.05G116100 Glyma.05G116500 Glyma.05G117100 Glyma.05G117400 Glyma.05G117500 Glyma.05G117600 Glyma.05G117900 Glyma.05G119100 Glyma.05G119500 Glyma.05G119900
Glyma.05G120200 Glyma.05G120400 Glyma.05G120800 Glyma.05G121000 Glyma.05G121300 Glyma.05G121500 Glyma.05G121700 Glyma.05G121900 Glyma.05G122100 Glyma.05G123200 Glyma.05G123300 Glyma.05G123400 Glyma.05G123500 Glyma.05G123600 Glyma.05G124000 Glyma.05G124100 Glyma.05G124200 Glyma.05G124400 Glyma.05G124700 Glyma.05G125300 Glyma.05G125400 Glyma.05G126600 Glyma.05G127100 Glyma.05G127900 Glyma.05G128000
Glyma.05G128600 Glyma.05G128700 Glyma.05G130100 Glyma.05G130700 Glyma.05G131300 Glyma.05G131400 Glyma.05G133000 Glyma.05G133400 Glyma.05G133600 Glyma.05G134100 Glyma.05G134200 Glyma.05G134900 Glyma.05G135200 Glyma.05G135500 Glyma.05G136600 Glyma.05G136800 Glyma.05G137000 Glyma.05G137100 Glyma.05G137700 Glyma.05G137900 Glyma.05G138100 Glyma.05G138400 Glyma.05G139200 Glyma.05G139400 Glyma.05G139900
Glyma.05G140400 Glyma.05G140600 Glyma.05G140800 Glyma.05G141300 Glyma.05G141500 Glyma.05G141600 Glyma.05G141800 Glyma.05G142100 Glyma.05G142700 Glyma.05G142900 Glyma.05G143600 Glyma.05G143900 Glyma.05G144000 Glyma.05G144200 Glyma.05G144300 Glyma.05G144600 Glyma.05G145400 Glyma.05G145800 Glyma.05G146200 Glyma.05G146300 Glyma.05G146400 Glyma.05G147100 Glyma.05G147400 Glyma.05G148100 Glyma.05G148200
Glyma.05G148700 Glyma.05G149300 Glyma.05G150100 Glyma.05G150500 Glyma.05G150900 Glyma.05G151400 Glyma.05G152000 Glyma.05G152400 Glyma.05G152500 Glyma.05G152800 Glyma.05G152900 Glyma.05G153600 Glyma.05G154000 Glyma.05G154500 Glyma.05G154700 Glyma.05G155000 Glyma.05G155300 Glyma.05G155800 Glyma.05G157500 Glyma.05G158200 Glyma.05G158800 Glyma.05G159200 Glyma.05G159300 Glyma.05G159500 Glyma.05G160700
Glyma.05G160900 Glyma.05G161500 Glyma.05G162800 Glyma.05G163300 Glyma.05G163800 Glyma.05G163900 Glyma.05G164600 Glyma.05G165200 Glyma.05G165500 Glyma.05G166000 Glyma.05G166400 Glyma.05G166700 Glyma.05G167400 Glyma.05G167800 Glyma.05G168800 Glyma.05G168900 Glyma.05G169500 Glyma.05G170600 Glyma.05G170900 Glyma.05G171200 Glyma.05G172300 Glyma.05G172600 Glyma.05G172800 Glyma.05G173900 Glyma.05G174000
Glyma.05G174100 Glyma.05G174200 Glyma.05G175300 Glyma.05G175500 Glyma.05G175600 Glyma.05G175700 Glyma.05G176500 Glyma.05G177500 Glyma.05G177900 Glyma.05G178000 Glyma.05G178100 Glyma.05G178300 Glyma.05G178400 Glyma.05G179100 Glyma.05G179800 Glyma.05G180500 Glyma.05G180800 Glyma.05G180900 Glyma.05G181000 Glyma.05G181300 Glyma.05G181900 Glyma.05G182200 Glyma.05G182600 Glyma.05G182800 Glyma.05G183100
Glyma.05G183400 Glyma.05G183700 Glyma.05G184200 Glyma.05G184700 Glyma.05G185400 Glyma.05G185700 Glyma.05G186500 Glyma.05G188800 Glyma.05G189400 Glyma.05G189600 Glyma.05G190700 Glyma.05G191400 Glyma.05G191600 Glyma.05G192100 Glyma.05G192500 Glyma.05G193300 Glyma.05G193800 Glyma.05G194100 Glyma.05G194200 Glyma.05G194600 Glyma.05G194900 Glyma.05G195400 Glyma.05G195600 Glyma.05G195700 Glyma.05G195800
Glyma.05G196000 Glyma.05G196800 Glyma.05G197900 Glyma.05G198000 Glyma.05G199800 Glyma.05G200200 Glyma.05G200800 Glyma.05G201100 Glyma.05G201400 Glyma.05G201500 Glyma.05G201900 Glyma.05G202100 Glyma.05G202400 Glyma.05G202600 Glyma.05G202700 Glyma.05G203000 Glyma.05G204300 Glyma.05G204700 Glyma.05G204800 Glyma.05G205100 Glyma.05G206300 Glyma.05G206600 Glyma.05G207700 Glyma.05G208700 Glyma.05G209000
Glyma.05G209300 Glyma.05G209400 Glyma.05G210100 Glyma.05G210600 Glyma.05G211200 Glyma.05G211600 Glyma.05G212500 Glyma.05G212900 Glyma.05G214300 Glyma.05G214400 Glyma.05G214700 Glyma.05G215500 Glyma.05G215700 Glyma.05G215900 Glyma.05G216000 Glyma.05G216300 Glyma.05G216700 Glyma.05G217600 Glyma.05G218300 Glyma.05G218900 Glyma.05G219200 Glyma.05G219600 Glyma.05G219700 Glyma.05G220000 Glyma.05G221100
Glyma.05G221200 Glyma.05G222100 Glyma.05G222300 Glyma.05G222600 Glyma.05G223000 Glyma.05G223500 Glyma.05G223700 Glyma.05G223800 Glyma.05G224700 Glyma.05G225700 Glyma.05G226100 Glyma.05G226200 Glyma.05G226300 Glyma.05G226400 Glyma.05G227100 Glyma.05G227500 Glyma.05G227700 Glyma.05G228100 Glyma.05G228200 Glyma.05G228500 Glyma.05G228700 Glyma.05G228800 Glyma.05G229500 Glyma.05G230400 Glyma.05G231200
Glyma.05G231300 Glyma.05G231400 Glyma.05G231700 Glyma.05G231800 Glyma.05G232000 Glyma.05G232600 Glyma.05G232800 Glyma.05G233100 Glyma.05G233200 Glyma.05G234000 Glyma.05G234400 Glyma.05G234900 Glyma.05G235000 Glyma.05G235200 Glyma.05G235900 Glyma.05G236600 Glyma.05G237100 Glyma.05G237500 Glyma.05G237700 Glyma.05G238200 Glyma.05G238300 Glyma.05G238400 Glyma.05G238600 Glyma.05G238900 Glyma.05G239100
Glyma.05G239900 Glyma.05G240300 Glyma.05G241500 Glyma.05G241700 Glyma.05G242400 Glyma.05G242700 Glyma.05G243100 Glyma.05G243400 Glyma.05G243600 Glyma.05G243700 Glyma.05G243900 Glyma.05G244200 Glyma.05G244900 Glyma.05G245200 Glyma.05G245500 Glyma.05G245600 Glyma.05G245700 Glyma.05G246200 Glyma.05G246300 Glyma.05G246700 Glyma.05G247200 Glyma.05G247600 Glyma.05G247800 Glyma.05G247900 Glyma.05G248300
Glyma.05G248500 Glyma.05G249100 Glyma.06G000100 Glyma.06G000200 Glyma.06G000700 Glyma.06G000800 Glyma.06G000900 Glyma.06G001000 Glyma.06G001300 Glyma.06G001500 Glyma.06G001700 Glyma.06G001800 Glyma.06G001900 Glyma.06G002400 Glyma.06G002500 Glyma.06G002700 Glyma.06G002800 Glyma.06G002900 Glyma.06G003200 Glyma.06G003500 Glyma.06G003600 Glyma.06G003700 Glyma.06G003900 Glyma.06G004700 Glyma.06G005900
Glyma.06G006200 Glyma.06G006800 Glyma.06G007000 Glyma.06G007100 Glyma.06G007300 Glyma.06G007500 Glyma.06G007600 Glyma.06G008000 Glyma.06G008200 Glyma.06G008800 Glyma.06G009100 Glyma.06G009400 Glyma.06G009700 Glyma.06G009900 Glyma.06G010600 Glyma.06G010700 Glyma.06G011300 Glyma.06G012200 Glyma.06G012700 Glyma.06G013400 Glyma.06G013600 Glyma.06G014800 Glyma.06G015900 Glyma.06G016500 Glyma.06G017400
Glyma.06G017800 Glyma.06G017900 Glyma.06G018100 Glyma.06G018700 Glyma.06G018800 Glyma.06G019500 Glyma.06G019700 Glyma.06G020100 Glyma.06G022800 Glyma.06G022900 Glyma.06G023000 Glyma.06G023100 Glyma.06G023200 Glyma.06G023300 Glyma.06G024600 Glyma.06G024800 Glyma.06G024900 Glyma.06G026200 Glyma.06G026400 Glyma.06G026600 Glyma.06G027200 Glyma.06G028000 Glyma.06G028700 Glyma.06G029000 Glyma.06G029600
Glyma.06G030300 Glyma.06G031200 Glyma.06G031400 Glyma.06G032300 Glyma.06G033800 Glyma.06G035000 Glyma.06G035100 Glyma.06G036000 Glyma.06G036100 Glyma.06G036300 Glyma.06G036500 Glyma.06G036800 Glyma.06G038100 Glyma.06G038200 Glyma.06G038600 Glyma.06G039000 Glyma.06G040500 Glyma.06G041000 Glyma.06G041100 Glyma.06G041500 Glyma.06G042100 Glyma.06G042200 Glyma.06G042300 Glyma.06G042900 Glyma.06G043100
Glyma.06G044000 Glyma.06G044600 Glyma.06G047200 Glyma.06G047300 Glyma.06G048200 Glyma.06G049100 Glyma.06G049700 Glyma.06G050000 Glyma.06G050400 Glyma.06G050600 Glyma.06G051000 Glyma.06G051400 Glyma.06G051600 Glyma.06G051700 Glyma.06G051800 Glyma.06G052000 Glyma.06G052500 Glyma.06G052700 Glyma.06G053200 Glyma.06G054000 Glyma.06G054800 Glyma.06G056700 Glyma.06G057700 Glyma.06G058300 Glyma.06G058800
Glyma.06G059300 Glyma.06G060000 Glyma.06G060300 Glyma.06G060400 Glyma.06G060800 Glyma.06G061900 Glyma.06G062300 Glyma.06G062400 Glyma.06G063300 Glyma.06G063800 Glyma.06G064400 Glyma.06G064700 Glyma.06G065100 Glyma.06G065900 Glyma.06G066200 Glyma.06G066700 Glyma.06G066800 Glyma.06G067100 Glyma.06G067200 Glyma.06G067500 Glyma.06G068000 Glyma.06G068200 Glyma.06G068700 Glyma.06G069300 Glyma.06G069800
Glyma.06G069900 Glyma.06G071700 Glyma.06G072100 Glyma.06G072200 Glyma.06G072400 Glyma.06G072700 Glyma.06G072800 Glyma.06G073300 Glyma.06G073500 Glyma.06G073600 Glyma.06G073800 Glyma.06G074200 Glyma.06G074500 Glyma.06G074800 Glyma.06G075000 Glyma.06G075500 Glyma.06G075800 Glyma.06G076500 Glyma.06G077400 Glyma.06G077900 Glyma.06G078300 Glyma.06G079100 Glyma.06G080200 Glyma.06G081400 Glyma.06G081500
Glyma.06G081600 Glyma.06G082000 Glyma.06G082300 Glyma.06G082500 Glyma.06G083500 Glyma.06G083900 Glyma.06G084600 Glyma.06G084800 Glyma.06G085900 Glyma.06G086000 Glyma.06G087300 Glyma.06G087500 Glyma.06G087800 Glyma.06G088100 Glyma.06G088400 Glyma.06G088500 Glyma.06G088700 Glyma.06G089600 Glyma.06G090600 Glyma.06G090900 Glyma.06G091000 Glyma.06G091200 Glyma.06G091800 Glyma.06G092800 Glyma.06G093200
Glyma.06G093500 Glyma.06G093600 Glyma.06G093700 Glyma.06G095400 Glyma.06G096400 Glyma.06G097000 Glyma.06G097200 Glyma.06G097300 Glyma.06G097400 Glyma.06G097700 Glyma.06G097900 Glyma.06G098700 Glyma.06G099100 Glyma.06G099200 Glyma.06G099300 Glyma.06G099400 Glyma.06G099600 Glyma.06G099800 Glyma.06G100400 Glyma.06G101300 Glyma.06G101800 Glyma.06G102800 Glyma.06G103300 Glyma.06G104100 Glyma.06G104200
Glyma.06G104800 Glyma.06G105000 Glyma.06G105500 Glyma.06G105800 Glyma.06G106500 Glyma.06G108100 Glyma.06G108400 Glyma.06G108800 Glyma.06G108900 Glyma.06G109200 Glyma.06G109500 Glyma.06G109700 Glyma.06G110900 Glyma.06G111900 Glyma.06G112000 Glyma.06G112400 Glyma.06G113800 Glyma.06G114000 Glyma.06G115300 Glyma.06G115700 Glyma.06G116500 Glyma.06G117100 Glyma.06G117800 Glyma.06G118600 Glyma.06G118700
Glyma.06G119000 Glyma.06G119100 Glyma.06G119400 Glyma.06G119500 Glyma.06G119800 Glyma.06G119900 Glyma.06G120000 Glyma.06G122600 Glyma.06G122900 Glyma.06G123300 Glyma.06G123500 Glyma.06G124500 Glyma.06G124700 Glyma.06G125000 Glyma.06G125400 Glyma.06G125800 Glyma.06G127400 Glyma.06G127700 Glyma.06G127900 Glyma.06G128400 Glyma.06G128900 Glyma.06G129300 Glyma.06G129500 Glyma.06G130000 Glyma.06G130100
Glyma.06G132900 Glyma.06G134000 Glyma.06G134100 Glyma.06G134300 Glyma.06G134600 Glyma.06G135600 Glyma.06G136200 Glyma.06G136400 Glyma.06G136700 Glyma.06G138100 Glyma.06G138200 Glyma.06G138900 Glyma.06G139500 Glyma.06G139800 Glyma.06G139900 Glyma.06G140100 Glyma.06G140400 Glyma.06G141700 Glyma.06G142000 Glyma.06G142500 Glyma.06G143600 Glyma.06G144000 Glyma.06G144100 Glyma.06G144400 Glyma.06G145000
Glyma.06G145400 Glyma.06G145500 Glyma.06G145700 Glyma.06G145800 Glyma.06G146000 Glyma.06G146300 Glyma.06G147200 Glyma.06G147400 Glyma.06G147900 Glyma.06G148000 Glyma.06G149500 Glyma.06G149800 Glyma.06G149900 Glyma.06G150700 Glyma.06G151100 Glyma.06G151200 Glyma.06G151400 Glyma.06G151500 Glyma.06G154000 Glyma.06G154100 Glyma.06G154500 Glyma.06G154700 Glyma.06G155300 Glyma.06G155500 Glyma.06G155700
Glyma.06G156100 Glyma.06G156400 Glyma.06G157100 Glyma.06G159100 Glyma.06G159600 Glyma.06G159700 Glyma.06G160500 Glyma.06G160600 Glyma.06G160700 Glyma.06G162300 Glyma.06G162500 Glyma.06G162600 Glyma.06G163500 Glyma.06G163700 Glyma.06G164300 Glyma.06G164700 Glyma.06G164800 Glyma.06G164900 Glyma.06G165000 Glyma.06G165200 Glyma.06G165700 Glyma.06G165800 Glyma.06G166000 Glyma.06G166800 Glyma.06G167900
Glyma.06G168300 Glyma.06G169100 Glyma.06G169600 Glyma.06G169900 Glyma.06G170000 Glyma.06G171000 Glyma.06G171500 Glyma.06G172000 Glyma.06G172100 Glyma.06G172200 Glyma.06G172600 Glyma.06G173100 Glyma.06G173400 Glyma.06G173500 Glyma.06G173800 Glyma.06G174000 Glyma.06G174200 Glyma.06G174500 Glyma.06G174700 Glyma.06G175400 Glyma.06G176000 Glyma.06G176500 Glyma.06G176800 Glyma.06G176900 Glyma.06G177700
Glyma.06G178000 Glyma.06G178500 Glyma.06G178700 Glyma.06G179300 Glyma.06G179500 Glyma.06G179900 Glyma.06G180000 Glyma.06G180300 Glyma.06G180500 Glyma.06G180800 Glyma.06G181400 Glyma.06G182100 Glyma.06G183000 Glyma.06G184000 Glyma.06G185900 Glyma.06G186000 Glyma.06G186400 Glyma.06G186700 Glyma.06G186900 Glyma.06G187300 Glyma.06G187500 Glyma.06G188100 Glyma.06G188500 Glyma.06G188600 Glyma.06G188800
Glyma.06G188900 Glyma.06G189400 Glyma.06G189600 Glyma.06G190200 Glyma.06G191300 Glyma.06G191900 Glyma.06G192200 Glyma.06G192300 Glyma.06G192800 Glyma.06G193000 Glyma.06G193600 Glyma.06G194200 Glyma.06G194300 Glyma.06G194600 Glyma.06G195000 Glyma.06G195100 Glyma.06G195700 Glyma.06G195800 Glyma.06G196400 Glyma.06G196900 Glyma.06G197300 Glyma.06G198900 Glyma.06G199800 Glyma.06G201200 Glyma.06G201700
Glyma.06G202900 Glyma.06G204000 Glyma.06G204300 Glyma.06G204400 Glyma.06G204700 Glyma.06G204900 Glyma.06G205300 Glyma.06G205700 Glyma.06G205800 Glyma.06G206200 Glyma.06G206400 Glyma.06G206800 Glyma.06G207200 Glyma.06G207500 Glyma.06G207900 Glyma.06G208500 Glyma.06G208600 Glyma.06G208900 Glyma.06G209600 Glyma.06G210000 Glyma.06G210100 Glyma.06G210600 Glyma.06G211600 Glyma.06G212200 Glyma.06G212500
Glyma.06G215200 Glyma.06G215800 Glyma.06G216700 Glyma.06G216800 Glyma.06G217400 Glyma.06G217600 Glyma.06G218000 Glyma.06G218900 Glyma.06G219300 Glyma.06G221100 Glyma.06G221400 Glyma.06G221700 Glyma.06G221800 Glyma.06G222400 Glyma.06G223500 Glyma.06G223600 Glyma.06G225000 Glyma.06G225300 Glyma.06G225700 Glyma.06G226400 Glyma.06G229300 Glyma.06G229900 Glyma.06G230400 Glyma.06G230600 Glyma.06G231900
Glyma.06G234000 Glyma.06G234200 Glyma.06G234300 Glyma.06G234700 Glyma.06G235200 Glyma.06G235800 Glyma.06G236000 Glyma.06G236200 Glyma.06G236300 Glyma.06G237300 Glyma.06G237800 Glyma.06G238300 Glyma.06G238900 Glyma.06G239200 Glyma.06G239300 Glyma.06G239600 Glyma.06G239900 Glyma.06G243100 Glyma.06G243300 Glyma.06G245200 Glyma.06G245300 Glyma.06G246400 Glyma.06G246500 Glyma.06G246900 Glyma.06G247200
Glyma.06G248500 Glyma.06G248900 Glyma.06G249400 Glyma.06G250300 Glyma.06G250500 Glyma.06G250800 Glyma.06G251000 Glyma.06G251700 Glyma.06G251800 Glyma.06G254900 Glyma.06G255100 Glyma.06G255800 Glyma.06G256000 Glyma.06G256200 Glyma.06G256800 Glyma.06G258800 Glyma.06G259300 Glyma.06G259500 Glyma.06G260800 Glyma.06G263200 Glyma.06G263800 Glyma.06G265800 Glyma.06G266500 Glyma.06G267200 Glyma.06G267400
Glyma.06G269200 Glyma.06G269400 Glyma.06G270200 Glyma.06G270400 Glyma.06G270600 Glyma.06G270900 Glyma.06G271200 Glyma.06G272700 Glyma.06G275600 Glyma.06G275700 Glyma.06G276900 Glyma.06G277500 Glyma.06G277900 Glyma.06G279000 Glyma.06G279800 Glyma.06G283800 Glyma.06G283900 Glyma.06G284400 Glyma.06G284600 Glyma.06G285500 Glyma.06G286900 Glyma.06G287000 Glyma.06G287100 Glyma.06G287200 Glyma.06G288000
Glyma.06G288500 Glyma.06G288600 Glyma.06G289700 Glyma.06G289900 Glyma.06G290000 Glyma.06G290100 Glyma.06G290300 Glyma.06G290400 Glyma.06G290600 Glyma.06G291000 Glyma.06G292100 Glyma.06G292600 Glyma.06G292800 Glyma.06G293100 Glyma.06G293200 Glyma.06G293400 Glyma.06G294500 Glyma.06G295100 Glyma.06G295300 Glyma.06G295500 Glyma.06G296100 Glyma.06G296200 Glyma.06G296500 Glyma.06G297100 Glyma.06G297300
Glyma.06G297500 Glyma.06G297600 Glyma.06G298600 Glyma.06G299100 Glyma.06G299200 Glyma.06G299700 Glyma.06G301200 Glyma.06G303100 Glyma.06G303400 Glyma.06G303900 Glyma.06G304100 Glyma.06G304700 Glyma.06G304900 Glyma.06G305300 Glyma.06G306000 Glyma.06G306800 Glyma.06G307600 Glyma.06G309400 Glyma.06G309500 Glyma.06G309700 Glyma.06G310300 Glyma.06G310800 Glyma.06G311600 Glyma.06G312900 Glyma.06G313600
Glyma.06G314200 Glyma.06G314400 Glyma.06G314700 Glyma.06G315000 Glyma.06G315100 Glyma.06G315200 Glyma.06G315400 Glyma.06G315700 Glyma.06G316200 Glyma.06G316400 Glyma.06G316600 Glyma.06G317300 Glyma.06G317500 Glyma.06G318100 Glyma.06G318600 Glyma.06G318900 Glyma.06G319000 Glyma.06G320100 Glyma.06G320600 Glyma.06G322000 Glyma.06G322100 Glyma.06G322400 Glyma.06G322800 Glyma.06G323300 Glyma.06G323800
Glyma.06G324300 Glyma.06G324400 Glyma.06G324600 Glyma.07G000100 Glyma.07G002000 Glyma.07G002300 Glyma.07G002400 Glyma.07G003000 Glyma.07G003100 Glyma.07G003600 Glyma.07G004400 Glyma.07G005300 Glyma.07G005500 Glyma.07G005900 Glyma.07G006200 Glyma.07G007400 Glyma.07G007600 Glyma.07G009000 Glyma.07G009100 Glyma.07G009300 Glyma.07G009500 Glyma.07G010000 Glyma.07G010100 Glyma.07G010300 Glyma.07G011800
Glyma.07G012600 Glyma.07G012700 Glyma.07G013000 Glyma.07G013400 Glyma.07G013900 Glyma.07G015000 Glyma.07G015500 Glyma.07G015600 Glyma.07G016100 Glyma.07G016200 Glyma.07G016500 Glyma.07G017000 Glyma.07G017200 Glyma.07G017500 Glyma.07G017800 Glyma.07G018200 Glyma.07G020100 Glyma.07G020200 Glyma.07G020800 Glyma.07G021100 Glyma.07G021200 Glyma.07G021700 Glyma.07G021800 Glyma.07G022000 Glyma.07G022100
Glyma.07G022200 Glyma.07G022500 Glyma.07G022700 Glyma.07G024200 Glyma.07G024300 Glyma.07G024500 Glyma.07G024600 Glyma.07G025800 Glyma.07G025900 Glyma.07G026300 Glyma.07G026600 Glyma.07G026900 Glyma.07G028600 Glyma.07G028700 Glyma.07G029300 Glyma.07G029500 Glyma.07G030200 Glyma.07G030600 Glyma.07G031200 Glyma.07G032800 Glyma.07G033000 Glyma.07G033100 Glyma.07G033600 Glyma.07G033800 Glyma.07G034400
Glyma.07G034500 Glyma.07G034800 Glyma.07G035500 Glyma.07G036200 Glyma.07G037200 Glyma.07G038500 Glyma.07G038700 Glyma.07G039100 Glyma.07G039300 Glyma.07G039900 Glyma.07G040200 Glyma.07G041000 Glyma.07G041100 Glyma.07G041800 Glyma.07G042500 Glyma.07G043600 Glyma.07G043900 Glyma.07G044900 Glyma.07G045200 Glyma.07G046400 Glyma.07G046900 Glyma.07G047900 Glyma.07G048100 Glyma.07G049600 Glyma.07G050000
Glyma.07G050200 Glyma.07G050300 Glyma.07G050400 Glyma.07G050700 Glyma.07G050900 Glyma.07G051700 Glyma.07G051900 Glyma.07G052200 Glyma.07G053400 Glyma.07G053500 Glyma.07G053900 Glyma.07G054300 Glyma.07G054500 Glyma.07G054800 Glyma.07G055500 Glyma.07G055700 Glyma.07G056400 Glyma.07G057200 Glyma.07G057300 Glyma.07G057700 Glyma.07G057900 Glyma.07G059300 Glyma.07G059400 Glyma.07G059500 Glyma.07G060200
Glyma.07G060400 Glyma.07G060800 Glyma.07G061000 Glyma.07G062100 Glyma.07G062200 Glyma.07G062300 Glyma.07G062800 Glyma.07G063000 Glyma.07G063900 Glyma.07G065800 Glyma.07G066300 Glyma.07G066600 Glyma.07G066900 Glyma.07G067300 Glyma.07G067400 Glyma.07G067600 Glyma.07G068000 Glyma.07G068200 Glyma.07G068600 Glyma.07G069100 Glyma.07G069600 Glyma.07G069900 Glyma.07G070300 Glyma.07G070400 Glyma.07G070500
Glyma.07G070900 Glyma.07G071100 Glyma.07G072200 Glyma.07G072500 Glyma.07G072700 Glyma.07G072900 Glyma.07G073200 Glyma.07G074000 Glyma.07G074300 Glyma.07G074900 Glyma.07G075100 Glyma.07G075400 Glyma.07G076400 Glyma.07G076600 Glyma.07G077300 Glyma.07G077400 Glyma.07G077600 Glyma.07G077900 Glyma.07G078300 Glyma.07G078700 Glyma.07G078800 Glyma.07G078900 Glyma.07G080100 Glyma.07G080200 Glyma.07G080300
Glyma.07G080800 Glyma.07G081800 Glyma.07G082200 Glyma.07G082300 Glyma.07G082400 Glyma.07G083300 Glyma.07G083700 Glyma.07G084200 Glyma.07G084700 Glyma.07G084800 Glyma.07G085000 Glyma.07G085500 Glyma.07G085600 Glyma.07G086700 Glyma.07G087200 Glyma.07G087700 Glyma.07G087900 Glyma.07G088300 Glyma.07G088500 Glyma.07G089600 Glyma.07G089800 Glyma.07G090300 Glyma.07G090600 Glyma.07G091100 Glyma.07G092600
Glyma.07G094000 Glyma.07G094100 Glyma.07G094700 Glyma.07G094800 Glyma.07G095500 Glyma.07G095600 Glyma.07G095800 Glyma.07G097200 Glyma.07G098000 Glyma.07G099200 Glyma.07G099300 Glyma.07G099900 Glyma.07G100200 Glyma.07G100300 Glyma.07G101800 Glyma.07G102000 Glyma.07G102100 Glyma.07G102400 Glyma.07G102600 Glyma.07G102700 Glyma.07G103000 Glyma.07G103200 Glyma.07G104200 Glyma.07G104300 Glyma.07G104500
Glyma.07G104700 Glyma.07G104800 Glyma.07G105800 Glyma.07G106900 Glyma.07G107200 Glyma.07G107800 Glyma.07G108100 Glyma.07G108200 Glyma.07G108400 Glyma.07G108800 Glyma.07G109000 Glyma.07G109100 Glyma.07G109200 Glyma.07G109400 Glyma.07G109500 Glyma.07G109600 Glyma.07G109700 Glyma.07G110000 Glyma.07G110100 Glyma.07G110400 Glyma.07G110500 Glyma.07G112600 Glyma.07G112900 Glyma.07G113500 Glyma.07G113700
Glyma.07G114000 Glyma.07G114500 Glyma.07G114600 Glyma.07G115800 Glyma.07G116000 Glyma.07G116300 Glyma.07G116400 Glyma.07G116700 Glyma.07G117300 Glyma.07G117800 Glyma.07G118900 Glyma.07G119100 Glyma.07G120300 Glyma.07G120500 Glyma.07G120800 Glyma.07G120900 Glyma.07G121200 Glyma.07G121700 Glyma.07G121900 Glyma.07G122700 Glyma.07G122800 Glyma.07G123000 Glyma.07G123100 Glyma.07G123500 Glyma.07G124600
Glyma.07G125100 Glyma.07G125700 Glyma.07G126100 Glyma.07G126400 Glyma.07G126800 Glyma.07G126900 Glyma.07G127200 Glyma.07G127600 Glyma.07G128000 Glyma.07G129900 Glyma.07G130200 Glyma.07G130300 Glyma.07G130400 Glyma.07G130700 Glyma.07G130800 Glyma.07G131800 Glyma.07G134200 Glyma.07G134400 Glyma.07G134900 Glyma.07G135500 Glyma.07G135600 Glyma.07G135700 Glyma.07G136400 Glyma.07G136600 Glyma.07G136900
Glyma.07G138300 Glyma.07G140700 Glyma.07G141000 Glyma.07G141200 Glyma.07G141400 Glyma.07G141900 Glyma.07G142000 Glyma.07G143700 Glyma.07G144400 Glyma.07G144500 Glyma.07G146500 Glyma.07G147900 Glyma.07G149200 Glyma.07G150200 Glyma.07G150300 Glyma.07G151300 Glyma.07G152600 Glyma.07G152800 Glyma.07G154000 Glyma.07G154100 Glyma.07G154200 Glyma.07G154400 Glyma.07G155200 Glyma.07G155500 Glyma.07G155600
Glyma.07G155700 Glyma.07G156100 Glyma.07G156400 Glyma.07G157400 Glyma.07G158100 Glyma.07G158400 Glyma.07G159000 Glyma.07G159200 Glyma.07G159700 Glyma.07G160300 Glyma.07G160900 Glyma.07G161500 Glyma.07G161600 Glyma.07G161900 Glyma.07G162500 Glyma.07G162800 Glyma.07G162900 Glyma.07G163800 Glyma.07G164100 Glyma.07G164600 Glyma.07G164900 Glyma.07G165800 Glyma.07G165900 Glyma.07G166000 Glyma.07G166200
Glyma.07G167900 Glyma.07G168000 Glyma.07G168300 Glyma.07G169100 Glyma.07G169200 Glyma.07G169900 Glyma.07G170600 Glyma.07G171300 Glyma.07G171600 Glyma.07G172100 Glyma.07G172200 Glyma.07G172500 Glyma.07G173700 Glyma.07G174600 Glyma.07G174700 Glyma.07G174900 Glyma.07G176200 Glyma.07G176300 Glyma.07G176700 Glyma.07G176900 Glyma.07G177000 Glyma.07G177800 Glyma.07G178100 Glyma.07G178300 Glyma.07G178500
Glyma.07G179400 Glyma.07G180200 Glyma.07G180300 Glyma.07G180900 Glyma.07G181000 Glyma.07G181900 Glyma.07G182600 Glyma.07G182700 Glyma.07G183500 Glyma.07G183900 Glyma.07G184200 Glyma.07G184900 Glyma.07G185400 Glyma.07G185900 Glyma.07G186000 Glyma.07G186100 Glyma.07G186600 Glyma.07G187300 Glyma.07G187400 Glyma.07G187700 Glyma.07G187800 Glyma.07G189300 Glyma.07G189500 Glyma.07G189600 Glyma.07G189700
Glyma.07G190100 Glyma.07G190800 Glyma.07G190900 Glyma.07G191800 Glyma.07G193300 Glyma.07G193500 Glyma.07G193600 Glyma.07G193900 Glyma.07G194200 Glyma.07G195100 Glyma.07G195200 Glyma.07G195300 Glyma.07G196900 Glyma.07G198300 Glyma.07G198400 Glyma.07G198800 Glyma.07G199500 Glyma.07G199600 Glyma.07G199700 Glyma.07G199900 Glyma.07G200900 Glyma.07G201100 Glyma.07G201200 Glyma.07G201300 Glyma.07G201900
Glyma.07G202000 Glyma.07G202100 Glyma.07G202600 Glyma.07G203000 Glyma.07G203100 Glyma.07G204100 Glyma.07G204300 Glyma.07G204700 Glyma.07G205700 Glyma.07G206200 Glyma.07G206900 Glyma.07G207200 Glyma.07G207500 Glyma.07G208300 Glyma.07G209500 Glyma.07G210200 Glyma.07G210600 Glyma.07G210700 Glyma.07G210800 Glyma.07G211000 Glyma.07G211100 Glyma.07G211200 Glyma.07G212400 Glyma.07G212500 Glyma.07G212800
